Lipoprotein biosynthesis (signal peptide cleavage) in Pseudooceanicola batsensis HTCC2597

Class: Protein modification. Proteins placed by automatic annotation (unreviewed entries).

Other members. Genes: lspA (OB2597_11226, A3TW15), lspA (OB2597_16597, A3U375), lspA (OB2597_16702, A3U396)
